One subsystem of Path2Models BMID000000142656, a genome-scale metabolic model of Advenella kashmirensis (strain DSM 17095 / LMG 22695 / WT001): 6 reactions and 13 genes.
The model assigns no subsystems; reactions are grouped by the KEGG pathway of their KEGG reaction, so a group may be only a fragment of its pathway. Arrows are two-way because the pipeline did not curate directions.

reaction | equation | compartment | EC | gene rule | PMID
(S)-3-Hydroxybutanoyl-CoA:NAD+ oxidoreductase | H(+) + NADH(2-) + acetoacetyl-CoA(4-) <=> (S)-3-hydroxybutanoyl-CoA(4-) + NAD(+) | intracellular | 1.1.1.157, 1.1.1.211, 1.1.1.35 | TKWG_10020 or TKWG_17450 or TKWG_00430 | -
(S)-3-Hydroxybutanoyl-CoA hydro-lyase | H2O + crotonoyl-CoA(4-) <=> (S)-3-hydroxybutanoyl-CoA(4-) | intracellular | 4.2.1.-, 4.2.1.116, 4.2.1.17, 4.2.1.55 | TKWG_01905 or TKWG_04795 or TKWG_10020 | -
Butanoyl-CoA:(acceptor) 2,3-oxidoreductase | H(+) + NADH(2-) + crotonoyl-CoA(4-) <=> butanoyl-CoA + NAD(+) | intracellular | 1.3.1.44, 1.3.8.1, 1.3.99.2 | TKWG_10035 | -
Acetyl-CoA:acetyl-CoA C-acetyltransferase | CoA + acetoacetyl-CoA(4-) <=> 2 acetyl-CoA(4-) | intracellular | 2.3.1.16, 2.3.1.9 | TKWG_02155 or TKWG_10030 or TKWG_12160 or TKWG_13005 or TKWG_17440 | -
D-Lysine:2-oxocarboxylate aminotransferase | a 2-oxocarboxylate + D-lysinium(1+) <=> a D-amino acid + 6-amino-2-oxohexanoic acid zwitterion | intracellular | 2.6.1.21 | TKWG_04395 | -
L-lysine,NADPH:oxygen oxidoreductase (6-hydroxylating) | H2O + N(6)-hydroxy-L-lysine zwitterion + NADP(+) <=> dioxygen + NADPH + L-lysinium(1+) | intracellular | 1.14.13.59 | TKWG_08610 | -

Subsystem: Lysine degradation